Nucleotides and nucleic acids in Lewinella persica DSM 23188
Subsystem of EMBL GEMs Lewinella persica DSM 23188, a genome-scale metabolic model of Lewinella persica DSM 23188. It holds 3 reactions and 2 genes.
The model file names no subsystems; reactions are grouped by the subsystem or pathway that their identifiers have in BiGG, VMH, KEGG or MetaCyc, so a group may be only a fragment of its pathway.

- ATP + Deoxycytidine => ADP + DCMP + H+ in the cytosol. Deoxycytidine kinase (EC 2.7.1.145, 2.7.1.213, 2.7.1.74), encoded by WP_020567995.1.
- ATP + Deoxyinosine => ADP + DIMP in the cytosol. Deoxyinosine kinase, encoded by WP_020570781.1.
- 2 H2O + O2 + Urate => Allantoin + CO2 + Hydrogen peroxide in the cytosol. Uricase (EC 1.7.3.3), no gene assigned.